# Phytohormone action > abscisic acid > biosynthesis > abscisic aldehyde oxidase

Organism: Brassica rapa
Source: MapMan bin assignment (PLAZA 5.0)

Genes assigned to this bin (6):
- BraA10t42570Z
- BraA02t05607Z
- BraA04t17636Z
- BraA06t25599Z
- BraA10t43986Z
- BraA06t25325Z

Identifier: 11.1.1.7
Parent bin: Phytohormone action > abscisic acid > biosynthesis
